# Neuroactive ligand signaling - Mya arenaria (softshell)
KEGG pathway maea04082
Organism: Mya arenaria (softshell) (Eukaryotes > Animals > other Protostomes > Mollusks)
Derived from the reference map by orthology, which does not show that the pathway is active here.
Only part of this genome's gene assignments is listed here.
Class: Environmental Information Processing > Signaling molecules and interaction

Neuroactive ligand signaling is a process where receptors and ligands on the cell membrane initiate intracellular signaling pathways. It plays a crucial role in the development of various brain disorders.

Interactions and regulation (reference wiring, genes placed by orthology)
- Key: -> activation, -| inhibition, => induced expression, =| repressed expression, --- binding, -+- dissociation, ..> indirect effect, -/- lost interaction, ... state change.
- L-Glutamate is linked to 128238389 [GRM1], 128231846 [GRM2]/128215834 [GRM3]/128223217 [GRM3], 128215198 [GRIN3A]/128238879 [GRIN1], 128228937 [GRIA2] and 128214413 [SLC1A1] (relation type not given)
- 128238389 [GRM1] -> 128222453 [GNAQ]; 128235401 [GNAS]
- 128222453 [GNAQ] -> 128207993 [PLCB]
- 128207993 [PLCB] is linked to 128202729 [PRKCA] via Diacylglycerol
- 128235401 [GNAS] -> 128231525 [ADCY1] group (128231525 [ADCY1], 128243159 [ADCY2], 128206627 [ADCY6], 128227031 [ADCY9])
- 128231525 [ADCY1] group is linked to 128214284 [PKA] via 3',5'-Cyclic AMP
- 128231846 [GRM2]/128215834 [GRM3]/128223217 [GRM3] -> 128228851 [GNB5] group (128228851 [GNB5], 128242480 [GNAO], 128245715 [GNB1], 128230618 [GNG7])
- 128228851 [GNB5] group -| 128231525 [ADCY1] group
- Calcium cation/Sodium cation is linked to 128215198 [GRIN3A]/128238879 [GRIN1] (relation type not given)
- Sodium cation is linked to 128228937 [GRIA2] (relation type not given)
- L-Adrenaline/L-Noradrenaline is linked to 128222778 [ADRA1A]/128223118 [ADRA1A], 128212095 [ADRB1]/128208063 [ADRB2], 128207030 [ADRA2A] group (128207030 [ADRA2A], 128211747 [ADRA2A], 128219449 [ADRA2A], 128222851 [ADRA2A], 128223136 [ADRA2A], 128223473 [ADRA2A], 128224523 [ADRA2A], 128233911 [ADRA2A], 128237105 [ADRA2A], 128243183 [ADRA2A], 128210260 [ADRA2B], 128246901 [ADRA2B]) and 128242295 [SLC6A2] (relation type not given)
- 128222778 [ADRA1A]/128223118 [ADRA1A] -> 128222453 [GNAQ]
- 128207030 [ADRA2A] group -> 128228851 [GNB5] group
- 128212095 [ADRB1]/128208063 [ADRB2] -> 128235401 [GNAS]
- Histamine is linked to 128205154 [HRH1]/128218531 [HRH1] and 128213632 [HRH2] (relation type not given)
- 128213632 [HRH2] -> 128235401 [GNAS]
- 128205154 [HRH1]/128218531 [HRH1] -> 128222453 [GNAQ]
- 4-Aminobutanoate is linked to 128215960 [GABBR]/128230651 [GABBR], 128226132 [GABRA]/128228552 [GABRB] and 128218534 [SLC6A1]/128237691 [SLC6A12] (relation type not given)
- 128215960 [GABBR]/128230651 [GABBR] -> 128228851 [GNB5] group
- Glycine is linked to 128227535 [GLRA3] and 128203530 [SLC6A5_9] group (128203530 [SLC6A5_9], 128204811 [SLC6A5_9], 128204943 [SLC6A5_9], 128212033 [SLC6A5_9], 128223173 [SLC6A5_9], 128227645 [SLC6A5_9], 128228470 [SLC6A5_9], 128228493 [SLC6A5_9], 128228991 [SLC6A5_9], 128240518 [SLC6A5_9], 128243451 [SLC6A5_9], 128243464 [SLC6A5_9], 128243670 [SLC6A5_9], 128244614 [SLC6A5_9], 128246075 [SLC6A5_9]) (relation type not given)
- Cl- is linked to 128227535 [GLRA3] (relation type not given)
- Acetylcholine is linked to 128216270 [CHRM1]/128234376 [CHRM3], 128205965 [CHRM4] and 128230899 [CHRNA3] group (128230899 [CHRNA3], 128220106 [CHRNA7], 128210940 [CHRNA6], 128213193 [CHRNA6], 128236456 [CHRNA6]) (relation type not given)
- 128205965 [CHRM4] -> 128228851 [GNB5] group
- 128216270 [CHRM1]/128234376 [CHRM3] -> 128222453 [GNAQ]
- ATP is linked to 128231636 [P2RX4] (relation type not given)
- Adenosine is linked to 128206077 [ADORA2B] (relation type not given)
- 128206077 [ADORA2B] -> 128228851 [GNB5] group
- Sodium cation/Calcium cation is linked to 128231636 [P2RX4] (relation type not given)
- 128226741 [ACHE] is linked to 128246264 [CHAT] via Choline
- Sodium cation/Calcium cation is linked to 128230899 [CHRNA3] group (relation type not given)
- 128204894 [MC4R] -> 128235401 [GNAS]
- ATP is linked to 128213694 [SLC17A9] (relation type not given)
- Dopamine is linked to 128215393 [DRD5], 128218687 [DRD2]/128234020 [DRD2] and 128231628 [SLC6A3] (relation type not given)
- 128218687 [DRD2]/128234020 [DRD2] -> 128228851 [GNB5] group
- 128215393 [DRD5] -> 128235401 [GNAS]
- 128210501 [OPRK1] -> 128228851 [GNB5] group
- Serotonin is linked to 128223025 [HTR2], 128215059 [HTR6]/128211409 [HTR7], 128205335 [HTR1] group (128205335 [HTR1], 128206281 [HTR1], 128211752 [HTR1], 128215356 [HTR1], 128225726 [HTR1], 128229153 [HTR1], 128229239 [HTR1], 128238024 [HTR1], 128239894 [HTR1]) and 128212517 [HTR3] (relation type not given)
- 128205335 [HTR1] group -> 128228851 [GNB5] group
- 128215059 [HTR6]/128211409 [HTR7] -> 128235401 [GNAS]
- 128223025 [HTR2] -> 128222453 [GNAQ]
- 128222592 [TACR3] -> 128222453 [GNAQ]
- Sodium cation is linked to 128212517 [HTR3] (relation type not given)

Genes
- 128246264: choline O-acetyltransferase [K00623; EC 2.3.1.6]
- 128226741: cholinesterase 1-like isoform X1 [K01049; EC 3.1.1.7]
- 128202729: classical protein kinase C alpha type [K02677; EC 2.7.11.13]
- 128216270: muscarinic acetylcholine receptor M5-like [K04129]
- 128234376: muscarinic acetylcholine receptor M1-like [K04131]
- 128205965: alpha-1A adrenergic receptor-like [K04132]
- 128222778: cholecystokinin receptor type A-like [K04135]
- 128223118: cholecystokinin receptor type A-like isoform X1 [K04135]
- 128207030: rhodopsin, GQ-coupled-like [K04138]
- 128211747: orexin receptor type 2-like [K04138]
- 128219449: 5-hydroxytryptamine receptor 4-like [K04138]
- 128222851: cholecystokinin receptor type A-like [K04138]
- 128223136: cholecystokinin receptor type A-like [K04138]
- 128223473: cholecystokinin receptor type A-like [K04138]
- 128224523: alpha-2A adrenergic receptor-like [K04138]
- 128233911: uncharacterized protein LOC128233911 [K04138]
- 128237105: uncharacterized protein LOC128237105 [K04138]
- 128243183: alpha-2A adrenergic receptor-like [K04138]
- 128210260: cholecystokinin receptor type A-like [K04139]
- 128246901: D(2) dopamine receptor A-like [K04139]
- 128212095: adrenergic receptor beta-1 [K04141]
- 128208063: adrenergic receptor beta-2 [K04142]
- 128218687: 5-hydroxytryptamine receptor 2A-like isoform X1 [K04145]
- 128234020: 5-hydroxytryptamine receptor-like [K04145]
- 128205154: histamine H1 receptor-like [K04149]
- 128218531: histamine H1 receptor-like [K04149]
- 128213632: histamine receptor H2 [K04150]
- 128205335: 5-hydroxytryptamine receptor 1F-like [K04153]
- 128206281: cholecystokinin receptor type A-like [K04153]
- 128211752: alpha-2C adrenergic receptor-like [K04153]
- 128215356: neuropeptide Y receptor type 1-like [K04153]
- 128225726: 5-hydroxytryptamine receptor-like [K04153]
- 128229153: 5-hydroxytryptamine receptor 1D-like [K04153]
- 128229239: 5-hydroxytryptamine receptor 2B-like [K04153]
- 128238024: 5-hydroxytryptamine receptor 1A-beta-like [K04153]
- 128239894: 5-hydroxytryptamine receptor-like [K04153]
- 128223025: alpha-2A adrenergic receptor-like [K04157]
- 128215059: 5-hydroxytryptamine receptor 6-like [K04162]
- 128211409: tyramine receptor 1-like isoform X1 [K04163]
- 128204894: melanocortin 4 receptor [K04202]
- 128210501: FMRFamide receptor-like [K04214]
- 128222592: tachykinin-like peptides receptor 99D [K04224]
- 128206077: adenosine receptor A2b [K04267]
- 128214284: protein kinase A [K04345; EC 2.7.11.11]
- 128242480: guanine nucleotide-binding protein G(o) subunit alpha [K04534]
- 128245715: guanine nucleotide-binding protein G(I)/G(S)/G(T) subunit beta-1 [K04536]
- 128228851: guanine nucleotide-binding protein subunit beta-5 [K04539]
- 128230618: guanine nucleotide-binding protein G(I)/G(S)/G(O) subunit gamma-7 [K04543]
- 128238389: metabotropic glutamate receptor 1 [K04603]
- 128231846: metabotropic glutamate receptor 2 [K04605]
- 128215834: metabotropic glutamate receptor 3-like [K04606]
- 128223217: metabotropic glutamate receptor 2-like [K04606]
- 128215960: gamma-aminobutyric acid type B receptor subunit 1-like [K04615]
- 128230651: gamma-aminobutyric acid type B receptor subunit 2-like [K04615]
- 128235401: guanine nucleotide-binding protein G(s) subunit alpha-like [K04632]
- 128222453: guanine nucleotide-binding protein G(q) subunit alpha isoform X1 [K04634]
- 128230899: acetylcholine receptor subunit alpha-type acr-16-like [K04805]
- 128210940: acetylcholine receptor subunit alpha-like [K04808]
- 128213193: neuronal acetylcholine receptor subunit beta-4-like [K04808]
- 128236456: neuronal acetylcholine receptor subunit alpha-6-like [K04808]
- 128220106: neuronal acetylcholine receptor subunit alpha-7-like [K04809]
- 128212517: acetylcholine receptor subunit beta-like [K04819]
- 128218534: solute carrier family 6 (neurotransmitter transporter, GABA) member 1 [K05034]
- 128242295: sodium-dependent noradrenaline transporter-like [K05035]
- 128231628: solute carrier family 6 (neurotransmitter transporter, dopamine) member 3 [K05036]
- 128203530: sodium- and chloride-dependent glycine transporter 1-like [K05038]
- 128204811: sodium- and chloride-dependent betaine transporter-like [K05038]
- 128204943: sodium- and chloride-dependent betaine transporter-like [K05038]
- 128212033: sodium- and chloride-dependent neutral and basic amino acid transporter B(0+)-like [K05038]
- 128223173: sodium- and chloride-dependent glycine transporter 2-like [K05038]
- 128227645: sodium-dependent proline transporter-like isoform X1 [K05038]
- 128228470: sodium-dependent proline transporter-like isoform X1 [K05038]
- 128228493: sodium- and chloride-dependent glycine transporter 1-like isoform X1 [K05038]
- 128228991: sodium- and chloride-dependent glycine transporter 1-like isoform X1 [K05038]
- 128240518: sodium- and chloride-dependent GABA transporter ine-like [K05038]
- 128243451: sodium- and chloride-dependent GABA transporter 1-like [K05038]
- 128243464: sodium- and chloride-dependent glycine transporter 2-like [K05038]
- 128243670: sodium- and chloride-dependent glycine transporter 1-like isoform X1 [K05038]
- 128244614: sodium- and chloride-dependent glycine transporter 2-like isoform X1 [K05038]
- 128246075: sodium- and chloride-dependent GABA transporter 1-like [K05038]
- 128237691: solute carrier family 6 (neurotransmitter transporter, betaine/GABA) member 12 [K05045]
- 128226132: gamma-aminobutyric acid receptor alpha-like [K05175]
- 128228552: gamma-aminobutyric acid receptor subunit beta [K05181]
- 128227535: glycine receptor subunit alpha-2-like [K05195]
- 128228937: glutamate receptor 2-like [K05198]
- 128238879: glutamate receptor ionotropic, NMDA 1 [K05208]
- 128215198: glutamate receptor ionotropic, NMDA 3A [K05213]
- 128231636: P2X purinoceptor 4-like isoform X1 [K05218]
- 128214413: excitatory amino acid transporter 3-like [K05612]
- 128215393: dopamine receptor D5 [K05840]
- 128207993: 1-phosphatidylinositol 4,5-bisphosphate phosphodiesterase beta-4-like isoform X1 [K05858; EC 3.1.4.11]
- 128231525: adenylate cyclase 1 [K08041; EC 4.6.1.1]
- 128243159: adenylate cyclase 2 [K08042; EC 4.6.1.1]
- 128206627: adenylate cyclase 6 [K08046; EC 4.6.1.1]
- 128227031: adenylate cyclase 9 [K08049; EC 4.6.1.1]
- 128213694: MFS transporter, ACS family, solute carrier family 17 (sodium-dependent inorganic phosphate cotransporter), member 9 [K12303]
- 128218177: high-affinity choline transporter 1-like [K14387]
- 128234815: high-affinity choline transporter 1-like [K14387]
